Tyrosine metabolism - Frederiksenia canicola
KEGG pathway fcl00350
Organism: Frederiksenia canicola (Prokaryotes > Bacteria > other Gammaproteobacteria > Frederiksenia)
The steps and any description are KEGG's general ones. This genome's genes are matched to them by orthology.
Class: Metabolism > Amino acid metabolism

Reactions:
  L-Tyrosine <=> 3-(4-Hydroxyphenyl)pyruvate. L-Tyrosine + 2-Oxoglutarate <=> 3-(4-Hydroxyphenyl)pyruvate + L-Glutamate (R00734, EC 2.6.1.1, 2.6.1.9). Catalysed by aspartate aminotransferase: A4G17_07445; histidinol-phosphate aminotransferase: A4G17_00900, A4G17_07540.
  4-Hydroxyphenylacetate => 3,4-Dihydroxyphenylacetate. 4-Hydroxyphenylacetate + Oxygen + NADH + H+ <=> 3,4-Dihydroxyphenylacetate + NAD+ + H2O (R02698, EC 1.14.14.9). Catalysed by flavin reductase (NADH): A4G17_04940.
  3-Hydroxyphenylacetate => 3,4-Dihydroxyphenylacetate. 3-Hydroxyphenylacetate + Oxygen + NADH + H+ <=> 3,4-Dihydroxyphenylacetate + NAD+ + H2O (R03299, EC 1.14.14.9). Catalysed by flavin reductase (NADH): A4G17_04940.
  3,4-Dihydroxyphenylethyleneglycol <=> 3,4-Dihydroxymandelaldehyde. 3,4-Dihydroxyphenylethyleneglycol + NAD+ <=> 3,4-Dihydroxymandelaldehyde + NADH + H+ (R04880, EC 1.1.1.1). Catalysed by acetaldehyde dehydrogenase / alcohol dehydrogenase: A4G17_05945.
